Organism: Nyssa sinensis. Proteins placed by automatic annotation (unreviewed entries).

Sub-pathway: (R)-lactate from methylglyoxal
Step 1 of 2: lactoylglutathione lyase (EC 4.4.1.5). Genes: F0562_018873 (A0A5J4ZCQ7), F0562_014336 (A0A5J4ZND3), F0562_009568 (A0A5J4ZWJ7), F0562_007123 (A0A5J5A5N0), F0562_022138 (A0A5J5BN75)
  (R)-S-lactoylglutathione = methylglyoxal + glutathione [RHEA:19069]

Not placed at a step:
Other members. Genes: F0562_008782 (A0A5J5A9M2)

Pathway: methylglyoxal degradation (secondary metabolite metabolism) in Nyssa sinensis.
